GMP biosynthesis in Paenibacillus faecis

Class: Purine metabolism. Proteins placed by automatic annotation (unreviewed entries).

Sub-pathway: GMP from XMP (L-Gln route)
Step 1 of 1: GMP synthase (glutamine-hydrolyzing) (EC 6.3.5.2). Genes: guaA (FRY98_21655, A0A5D0CPB3)
  XMP + L-glutamine + ATP + H2O = GMP + L-glutamate + AMP + diphosphate + 2 H(+) [RHEA:11680]
